# RNA degradation - Tsukamurella sp. PLM1
KEGG pathway tsd03018
Organism: Tsukamurella sp. PLM1 (Prokaryotes > Bacteria > Actinomycetota > Tsukamurella)
The steps and any description are KEGG's general ones. This genome's genes are matched to them by orthology.
Class: Genetic Information Processing > Folding, sorting and degradation

[Genes]
* MTP03_16750: hypothetical protein [K08300; EC 3.1.26.12]
* eno_2 (MTP03_37050): enolase [K01689; EC 4.2.1.11]
* eno_1 (MTP03_10390): enolase [K01689; EC 4.2.1.11]
* pnp (MTP03_19160): polyribonucleotide nucleotidyltransferase [K00962; EC 2.7.7.8]
* MTP03_13880: hypothetical protein [K05592; EC 5.6.2.7]
* MTP03_21480: hypothetical protein [K03654; EC 5.6.2.4]
* rho (MTP03_12870): transcription termination factor Rho [K03628]
* rnj (MTP03_19460): ribonuclease J [K12574; EC 3.1.-.-]
* dnaK_1 (MTP03_03890): chaperone protein DnaK [K04043]
* dnaK_2 (MTP03_18150): molecular chaperone DnaK [K04043]
* groL_1 (MTP03_38350): 60 kDa chaperonin [K04077; EC 5.6.1.7]
* groL_2 (MTP03_41730): 60 kDa chaperonin [K04077; EC 5.6.1.7]
* MTP03_32770: hypothetical protein [K00937; EC 2.7.4.1]
* MTP03_41420: hypothetical protein [K22468; EC 2.7.4.34]
* MTP03_47840: hypothetical protein [K00970; EC 2.7.7.19]
